Tetrahydrofolylpolyglutamate biosynthesis in Chionis minor

Class: Cofactor biosynthesis. Proteins placed by automatic annotation (unreviewed entries).

Member: tetrahydrofolate synthase (EC 6.3.2.17). Genes: Fpgs (CHIMIN_R13279, A0A7K7FPA8)
  (6S)-5,6,7,8-tetrahydrofolyl-(gamma-L-Glu)(n) + L-glutamate + ATP = (6S)-5,6,7,8-tetrahydrofolyl-(gamma-L-Glu)(n+1) + ADP + phosphate + H(+) [RHEA:10580]
